# Cell cycle organisation > cell cycle control > cyclin-dependent regulation > cyclin activities > cyclin (CYL1)

Organism: Citrus clementina
Source: MapMan bin assignment (PLAZA 5.0)

Genes assigned to this bin (2):
- LOC18035369 (uncharacterized LOC18035369)
- LOC18036926 (uncharacterized LOC18036926)

Identifier: 13.1.1.1.10
Parent bin: Cell cycle organisation > cell cycle control > cyclin-dependent regulation > cyclin activities
